# Cell cycle organisation > mitosis and meiosis > chromatin condensation > condensin I/II complex

Organism: Populus trichocarpa
Source: MapMan bin assignment (PLAZA 5.0)

Cell cycle organisation > mitosis and meiosis > chromatin condensation > condensin I/II complex > component CAP-C/SMC4 (1):
LOC7482475

Cell cycle organisation > mitosis and meiosis > chromatin condensation > condensin I/II complex > component CAP-E2/SMC2 (2):
- LOC7479194 (structural maintenance of chromosomes protein 2-1)
- LOC7483261 (structural maintenance of chromosomes protein 2-1)

Identifier: 13.3.1.1
Parent bin: Cell cycle organisation > mitosis and meiosis > chromatin condensation
Child terms with annotated genes: Cell cycle organisation > mitosis and meiosis > chromatin condensation > condensin I/II complex > component CAP-C/SMC4 (1); Cell cycle organisation > mitosis and meiosis > chromatin condensation > condensin I/II complex > component CAP-E2/SMC2 (2)
